# AALP_AA2G190400 targets

Organism: Arabis alpina
Source: PlantRegMap
Method: promoter scan with the factor's binding motif, no further support

Genes with the motif in their promoter (477):
AALP_AA2G042800, AALP_AA5G177400, AALP_AA1G349400, AALP_AA2G057400, AALP_AA8G163600, AALP_AA4G102800, AALP_AA3G167400, AALP_AA7G064600, AALP_AA7G124700, AALP_AA6G158800, AALP_AAs60744U000200, AALP_AA8G418200, AALP_AA8G029800, AALP_AA7G180200, AALP_AAs66747U002200, AALP_AA4G000400, AALP_AA6G215500, AALP_AA5G060200, GCP1, AALP_AA8G198700, AALP_AA7G056000, AALP_AA8G147300, AALP_AA4G154700, AALP_AA5G018200, AALP_AA1G200300,
AALP_AAs40209U000200, AALP_AA8G323500, AALP_AAs73658U000300, AALP_AA7G240900, AALP_AAs41869U000100, AALP_AA2G129800, AALP_AA1G342900, AALP_AA2G146900, AALP_AA7G230200, AALP_AA8G306800, AALP_AA3G282400, AALP_AA6G225800, AALP_AA2G053200, AALP_AA7G165200, AALP_AA1G264300, AALP_AA6G134100, AALP_AA7G200300, AALP_AA4G213900, AALP_AA2G101400, AALP_AA2G071900, AALP_AA6G096900, AALP_AA6G219000, AALP_AA8G179400, AALP_AA8G077800, AALP_AA3G280900,
AALP_AA1G134500, AALP_AA1G142900, AALP_AA8G143600, AALP_AA1G271500, AALP_AA8G111200, AALP_AA2G249900, AALP_AA8G300900, AALP_AA7G132100, AALP_AA1G241900, AALP_AA5G266100, AALP_AA7G107400, AALP_AA5G062100, AALP_AA5G202400, AALP_AA6G192600, AALP_AA5G029400, AALP_AA3G177200, AALP_AA8G185000, AALP_AAs51720U000100, AALP_AAs68488U001400, AALP_AA1G024000, AALP_AA6G030000, AALP_AA4G063800, AALP_AA4G106900, AALP_AA4G094400, AALP_AAs68170U000200,
AALP_AA2G250000, AALP_AA1G094500, AALP_AA7G136700, AALP_AA8G310900, AALP_AA3G313100, AALP_AAs50665U000900, AALP_AA6G348700, AALP_AA7G033500, AALP_AA6G343600, AALP_AA6G062100, MED17, AALP_AA3G206100, AALP_AA6G186800, AALP_AA5G007600, AALP_AAs70666U000100, AALP_AA4G095500, AALP_AA6G158700, AALP_AA1G315300, AALP_AA8G233000, AALP_AA1G276000, AALP_AAs50523U000100, AALP_AA4G118100, AALP_AA2G020900, AALP_AAs67339U000100, AALP_AAs70859U000100,
AALP_AA2G231700, AALP_AA1G284200, AALP_AA7G133100, AALP_AA4G167900, AALP_AA1G271600, AALP_AA6G101600, AALP_AAs42393U000500, AALP_AA1G270700, AALP_AA4G063400, AALP_AA8G320700, AALP_AAs47721U000100, AALP_AA4G089800, AALP_AA5G285100, AALP_AA4G132400, AALP_AA3G236100, AALP_AA7G096100, AALP_AAs40338U000200, AALP_AA6G351400, AALP_AA4G058000, AALP_AA6G278500, AALP_AAs55428U000400, AALP_AA8G031800, AALP_AAs48501U000300, AALP_AA2G088000, AALP_AA7G146000,
AALP_AA8G063300, AALP_AA2G082100, AALP_AAs51165U000100, AALP_AAs67539U000400, AALP_AA7G101500, AALP_AA4G250800, AALP_AA4G010800, AALP_AA3G281500, AALP_AA1G155900, AALP_AA8G278700, AALP_AA6G213500, AALP_AA6G359900, AALP_AA7G162600, AALP_AA1G040600, AALP_AA4G183500, AALP_AA8G016900, AALP_AA1G323800, MED18, AALP_AA6G214800, AALP_AA5G261100, AALP_AA8G266800, AALP_AA2G097800, AALP_AA2G096900, AALP_AA1G306300, AALP_AA3G140700,
AALP_AA8G026900, AALP_AA3G274300, AALP_AA2G083600, AALP_AAs47412U000100, AALP_AA1G156100, AALP_AA5G199800, AALP_AAs47726U000400, AALP_AA7G247500, AALP_AA6G344200, AALP_AAs69374U000100, AALP_AA8G102800, AALP_AAs49847U000100, AALP_AA7G149200, AALP_AA6G219900, AALP_AA5G228500, AALP_AA8G392900, AALP_AA8G179500, AALP_AA8G265400, AALP_AA8G078900, AALP_AAs43109U000100, AALP_AA3G212100, AALP_AAs59668U000100, AALP_AA7G028300, AALP_AA2G085500, AALP_AA1G321200,
AALP_AA5G139000, AALP_AA2G098500, AALP_AA8G038600, AALP_AA1G205300, AALP_AA7G049400, AALP_AA6G302800, AALP_AA1G231100, AALP_AA4G048200, AALP_AA8G022800, AALP_AA4G131200, AALP_AA1G023800, AALP_AA7G238600, AALP_AA1G197500, AALP_AA7G170000, AALP_AAs63595U000200, AALP_AAs40836U000300, AALP_AA5G246400, AALP_AA1G145700, AALP_AA3G319600, AALP_AA8G493700, AALP_AA7G047400, AALP_AA6G285100, AALP_AAs62920U000700, AALP_AA3G029200, AALP_AA5G126500,
AALP_AA1G118800, AALP_AA6G146900, AALP_AA2G074500, AALP_AA3G237600, AALP_AA5G061900, AALP_AA8G086000, AALP_AAs60715U001000, AALP_AA8G379300, AALP_AA4G057800, AALP_AAs51418U000100, AALP_AA5G100800, AALP_AA1G163200, AALP_AA1G023900, AALP_AA1G191700, AALP_AAs60790U000100, AALP_AA8G343500, AALP_AA8G203900, AALP_AAs66813U000100, AALP_AA8G063900, AALP_AA2G062500, AALP_AA8G194300, AALP_AA3G171900, AALP_AA8G032000, AALP_AA4G121200, AALP_AA7G090400,
AALP_AA5G057300, AALP_AA5G095800, AALP_AA5G187800, AALP_AA5G043200, AALP_AAs64104U000900, AALP_AA6G015100, AALP_AA6G095300, AALP_AA4G237200, AALP_AA8G091600, AALP_AA5G260700, AALP_AA8G217500, AALP_AA3G225700, AALP_AA3G175200, AALP_AAs50850U000500, AALP_AA8G407900, AALP_AA1G148100, AALP_AAs62140U000300, AALP_AA4G094200, AALP_AA7G026600, AALP_AA8G320600, AALP_AA8G273600, AALP_AA7G261300, AALP_AAs59358U000100, AALP_AA2G128400, AALP_AA3G322700,
AALP_AA8G437400, AALP_AAs74715U000200, AALP_AA8G097800, AALP_AA4G117000, AALP_AA7G163600, AALP_AA5G145300, AALP_AA5G168800, AALP_AA6G232000, AALP_AA1G318800, AALP_AA2G139500, AALP_AA4G050400, AALP_AA1G210200, AALP_AA5G188000, AALP_AA4G128100, AALP_AA7G250100, AALP_AA8G078800, AALP_AAs62112U000200, AALP_AA6G109500, AALP_AA2G046000, AALP_AA1G133500, AALP_AA6G103100, AALP_AA8G274200, AALP_AA2G060900, AALP_AA8G102300, AALP_AA6G071200,
AALP_AAs57819U000200, AALP_AA3G085600, AALP_AA1G034700, AALP_AA2G010900, AALP_AAs44589U000200, AALP_AA4G135700, AALP_AAs48164U000100, AALP_AA3G136400, AALP_AA6G251500, AALP_AA5G216600, AALP_AA8G170400, AALP_AA1G281500, AALP_AA5G270300, AALP_AA6G221800, AALP_AA8G265600, AALP_AA1G075900, AALP_AA3G135100, AALP_AA6G346400, AALP_AA4G060400, AALP_AA4G092800, AALP_AA3G138600, AALP_AA3G127300, AALP_AA2G063800, AALP_AA5G190600, AALP_AA5G044900,
AALP_AA3G029100, AALP_AA5G063400, AALP_AA1G344600, AALP_AA1G266100, AALP_AAs61937U000100, AALP_AA6G048300, AALP_AA2G050100, AALP_AA5G082300, AALP_AA6G181700, AALP_AA7G229300, AALP_AA5G277600, AALP_AA6G007800, AALP_AA4G206100, AALP_AA5G083200, AALP_AA8G364100, AALP_AA7G247600, AALP_AA7G177800, AALP_AA8G453800, AALP_AA6G096700, AALP_AA8G126500, AALP_AA3G150400, AALP_AA8G365200, AALP_AA2G242000, AALP_AA8G163700, AALP_AA8G184400,
AALP_AA1G165500, AALP_AA6G247200, AALP_AAs64732U000100, AALP_AAs42893U000300, AALP_AA8G172200, AALP_AA2G223600, AALP_AAs71746U000100, AALP_AA1G242500, AALP_AAs53775U000200, AALP_AA1G148000, AALP_AA6G113900, AALP_AAs63262U000100, AALP_AAs72716U000200, AALP_AA1G093700, AALP_AA1G237000, AALP_AA1G296300, AALP_AA7G046500, AALP_AA5G164500, AALP_AA2G023700, AALP_AA8G177400, AALP_AA7G204800, AALP_AA7G054000, AALP_AA3G066600, AALP_AA8G351200, AALP_AA5G093000,
AALP_AA6G015000, AALP_AA3G285000, AALP_AA8G037500, AALP_AA5G141200, AALP_AAs73022U000100, AALP_AA3G247400, AALP_AA8G425800, AALP_AA7G251000, AALP_AA7G071700, AALP_AA1G155500, AALP_AA6G205800, AALP_AA5G074200, AALP_AA6G125800, AALP_AA8G312000, AALP_AA4G149300, AALP_AAs51959U000100, AALP_AA8G498000, AALP_AA2G115900, AALP_AA8G058200, AALP_AA5G022200, AALP_AA3G291200, AALP_AA5G137300, AALP_AA1G299900, AALP_AA4G241800, AALP_AAs58232U000100,
AALP_AAs40544U000100, AALP_AA6G157000, AALP_AA8G133800, AALP_AA8G051800, AALP_AA5G009100, AALP_AA7G116800, AALP_AA8G220100, AALP_AA7G184800, AALP_AA3G300200, AALP_AA3G255500, AALP_AAs39623U000200, AALP_AAs39623U000300, AALP_AA2G094200, AALP_AAs65522U000100, AALP_AA3G130400, AALP_AA6G361000, AALP_AA4G053400, AALP_AA8G206600, AALP_AA3G265500, AALP_AA1G104900, AALP_AA5G285000, AALP_AA3G273800, AALP_AA7G108900, AALP_AAs60811U000100, AALP_AA2G063600,
AALP_AA2G082800, AALP_AA3G256400, AALP_AA8G199700, AALP_AA6G021200, AALP_AA6G117900, AALP_AA2G108300, AALP_AAs54424U000300, AALP_AA8G220200, AALP_AAs45666U000100, AALP_AAs50609U000100, AALP_AA7G223200, AALP_AA1G034800, AALP_AA8G113300, AALP_AA2G052900, AALP_AA4G060500, AALP_AA8G343700, AALP_AA7G127600, AALP_AA6G294600, AALP_AA8G276300, AALP_AA4G004900, AALP_AAs47824U000100, AALP_AA8G177200, AALP_AA2G173200, AALP_AA4G004600, AALP_AAs53679U000200,
AALP_AA1G199300, AALP_AA5G084700, AALP_AA5G270600, AALP_AA5G062500, AALP_AA8G068300, AALP_AA6G022400, AALP_AAs60715U000700, AALP_AA3G165000, AALP_AA4G176600, AALP_AA6G231700, AALP_AA8G289000, AALP_AA3G271900, AALP_AA6G302400, AALP_AAs44983U000100, AALP_AA7G146900, AALP_AA5G138800, AALP_AA2G125200, AALP_AA1G332500, AALP_AA8G165100, AALP_AA7G140200, AALP_AA7G159800, AALP_AA2G059200, AALP_AA3G012700, AALP_AAs57408U000300, AALP_AA5G148300,
AALP_AA1G084700, AALP_AA2G205300, AALP_AA5G138200, AALP_AA8G049400, AALP_AA7G178700, AALP_AA3G365900, AALP_AA5G229700, AALP_AA6G196400, AALP_AA3G005700, AALP_AA3G200900, AALP_AAs41740U000200, AALP_AA8G193500, AALP_AA8G215200, AALP_AA3G212200, AALP_AA2G148800, AALP_AA8G317900, AALP_AA1G223600, AALP_AAs63106U000100, AALP_AA4G121100, AALP_AA8G300800, AALP_AAs69847U000200, AALP_AA6G257100, AALP_AA8G329300, AALP_AA6G186500, AALP_AA7G178000,
AALP_AA7G223900, AALP_AA7G188500
